Teichoic acid biosynthesis in Listeria grayi DSM 20601

Class: Cell wall biogenesis. Proteins placed by automatic annotation (unreviewed entries).

Member: N-acetylglucosaminyldiphosphoundecaprenol N-acetyl-beta-D-mannosaminyltransferase (EC 2.4.1.187). Genes: tagA (HMPREF0556_11322, D7UVX8)
  UDP-N-acetyl-alpha-D-mannosamine + N-acetyl-alpha-D-glucosaminyl-di-trans,octa-cis-undecaprenyl diphosphate = N-acetyl-beta-D-mannosaminyl-(1->4)-N-acetyl-alpha-D-glucosaminyl di-trans,octa-cis-undecaprenyl diphosphate + UDP + H(+) [RHEA:16053]
